Glycerol degradation via glycerol kinase pathway in Paracoccus zhejiangensis

Class: Polyol metabolism. Proteins placed by automatic annotation (unreviewed entries).

Sub-pathway: sn-glycerol 3-phosphate from glycerol
Step 1 of 1: glycerol kinase (EC 2.7.1.30). Genes: glpK (CX676_14415, A0A2H5F111)
  glycerol + ATP = sn-glycerol 3-phosphate + ADP + H(+) [RHEA:21644]
